Organism: Cenchrus purpureus
Source: MapMan bin assignment (PLAZA 5.0)

Genes assigned to this bin (3):
- GWHGAORA002167
- GWHGAORA036405
- GWHGAORA064657

MapMan bin: Lipid metabolism > lipid droplet-associated activities > associated factor (LDIP)
Identifier: 5.9.6
Parent bin: Lipid metabolism > lipid droplet-associated activities
